# alpha-Linolenic acid metabolism - Phodopus roborovskii (desert hamster)
KEGG pathway prob00592
Organism: Phodopus roborovskii (desert hamster) (Eukaryotes > Animals > Mammals > Rodents)
Genes are placed on KEGG's reference pathway by orthology. The organism may not use every step.
Class: Metabolism > Lipid metabolism

## Reactions
OPC8-CoA => trans-2-Enoyl-OPC8-CoA. OPC8-CoA + FAD <=> trans-2-Enoyl-OPC8-CoA + FADH2 (R07888, EC 1.3.3.6). Catalysed by acyl-CoA oxidase: Acox1 (127219391), Acox3 (127233660).
3-Oxo-OPC8-CoA => OPC6-CoA. OPC6-CoA + Acetyl-CoA <=> CoA + 3-Oxo-OPC8-CoA (R07891, EC 2.3.1.16). Catalysed by acetyl-CoA acyltransferase 1: 127235072, 127235114.
OPC6-CoA => trans-2-Enoyl-OPC6-CoA. OPC6-CoA + FAD <=> trans-2-Enoyl-OPC6-CoA + FADH2 (R07892, EC 1.3.3.6). Catalysed by acyl-CoA oxidase: Acox1, Acox3.
3-Oxo-OPC6-CoA => OPC4-CoA. OPC4-CoA + Acetyl-CoA <=> CoA + 3-Oxo-OPC6-CoA (R07895, EC 2.3.1.16). Catalysed by acetyl-CoA acyltransferase 1: 127235072, 127235114.
OPC4-CoA => trans-2-Enoyl-OPC4-CoA. OPC4-CoA + FAD <=> trans-2-Enoyl-OPC4-CoA + FADH2 (R07896, EC 1.3.3.6). Catalysed by acyl-CoA oxidase: Acox1, Acox3.
3-Oxo-OPC4-CoA => (+)-7-Isojasmonic acid CoA. (+)-7-Isojasmonic acid CoA + Acetyl-CoA <=> CoA + 3-Oxo-OPC4-CoA (R07899, EC 2.3.1.16). Catalysed by acetyl-CoA acyltransferase 1: 127235072, 127235114.
(9Z,12Z,15Z)-Octadecatrienoic acid => Stearidonic acid. (9Z,12Z,15Z)-Octadecatrienoic acid + Reduced acceptor + Oxygen <=> Stearidonic acid + Acceptor + 2 H2O (R07861, EC 1.14.19.-). Catalysed by acyl-CoA 6-desaturase (Delta-6 desaturase): Fads2 (127228840).
Phosphatidylcholine => (9Z,12Z,15Z)-Octadecatrienoic acid. Phosphatidylcholine + H2O <=> 1-Acyl-sn-glycero-3-phosphocholine + (9Z,12Z,15Z)-Octadecatrienoic acid (R07859, EC 3.1.1.4). Catalysed by secretory phospholipase A2: Pla2g2c (127213226), Pla2g2f (127213311), Pla2g5 (127213312), 127213314, Pla2g2d (127213315), Pla2g2a (127213321), Pla2g2e (127213323), 127215899, 127215992, Pla2g10 (127219694), Pla2g12a (127223039), Pla2g12b (127223992), Pla2g3 (127233673); phospholipase B1, membrane-associated: Plb1 (127220108); cytosolic phospholipase A2: Pla2g4f (127221598), Pla2g4d (127221599), Pla2g4e (127221600), Pla2g4b (127221603), Pla2g4a (127223392); calcium-independent phospholipase A2: Pla2g6 (127225776); HRAS-like suppressor 3: 127228794.
Phosphatidylcholine => (9Z,12Z,15Z)-Octadecatrienoic acid. Phosphatidylcholine + H2O <=> 2-Acyl-sn-glycero-3-phosphocholine + (9Z,12Z,15Z)-Octadecatrienoic acid (R07860, EC 3.1.1.32). Catalysed by HRAS-like suppressor 3: 127228794.
